Organism: Aneurinibacillus danicus. Proteins placed by automatic annotation (unreviewed entries).

Member: phosphatidylglycerol--prolipoprotein diacylglyceryl transferase (EC 2.5.1.145). Genes: lgt (ADA01nite_38930, A0A511VFU4)
  L-cysteinyl-[prolipoprotein] + a 1,2-diacyl-sn-glycero-3-phospho-(1'-sn-glycerol) = an S-1,2-diacyl-sn-glyceryl-L-cysteinyl-[prolipoprotein] + sn-glycerol 1-phosphate + H(+) [RHEA:56712]

Pathway: lipoprotein biosynthesis (diacylglyceryl transfer) (protein modification) in Aneurinibacillus danicus.
